IMP biosynthesis via de novo pathway in Gottschalkia purinilytica

Class: Purine metabolism. Proteins placed by automatic annotation (unreviewed entries).

Sub-pathway: 5-amino-1-(5-phospho-D-ribosyl)imidazole-4-carboxylate from 5-amino-1-(5-phospho-D-ribosyl)imidazole (N5-CAIR route)
Step 2 of 2: 5-(carboxyamino)imidazole ribonucleotide mutase (EC 5.4.99.18). Genes: purE (CLPU_2c00270, A0A0L0WDQ7)
  5-carboxyamino-1-(5-phospho-D-ribosyl)imidazole + H(+) = 5-amino-1-(5-phospho-D-ribosyl)imidazole-4-carboxylate [RHEA:13193]

Sub-pathway: 5-amino-1-(5-phospho-D-ribosyl)imidazole-4-carboxamide from 5-amino-1-(5-phospho-D-ribosyl)imidazole-4-carboxylate
Step 2 of 2: adenylosuccinate lyase (EC 4.3.2.2). Genes: purB (CLPU_5c01960, A0A0L0WBI2)
  N(6)-(1,2-dicarboxyethyl)-AMP = fumarate + AMP [RHEA:16853]
  (2S)-2-[5-amino-1-(5-phospho-beta-D-ribosyl)imidazole-4-carboxamido]succinate = 5-amino-1-(5-phospho-beta-D-ribosyl)imidazole-4-carboxamide + fumarate [RHEA:23920]

Sub-pathway: IMP from 5-formamido-1-(5-phospho-D-ribosyl)imidazole-4-carboxamide
Step 1 of 1: IMP cyclohydrolase (EC 3.5.4.10); phosphoribosylaminoimidazolecarboxamide formyltransferase (EC 2.1.2.3). Genes: purH (CLPU_2c00220, A0A0L0WDQ1)
  IMP + H2O = 5-formamido-1-(5-phospho-D-ribosyl)imidazole-4-carboxamide [RHEA:18445]
  (6R)-10-formyltetrahydrofolate + 5-amino-1-(5-phospho-beta-D-ribosyl)imidazole-4-carboxamide = 5-formamido-1-(5-phospho-D-ribosyl)imidazole-4-carboxamide + (6S)-5,6,7,8-tetrahydrofolate [RHEA:22192]
